# Ral guanine nucleotide dissociation stimulator (Ralgds, UniProt Q8R077)

Organism: Mus musculus

## Function
Stimulates the dissociation of GDP from the Ras-related RalA and RalB GTPases which allows GTP binding and activation of the GTPases. Interacts and acts as an effector molecule for R-Ras, H-Ras, K-Ras, and Rap.

## Regulation
GTPase HRas activates (+) Ral guanine nucleotide dissociation stimulator
Ral guanine nucleotide dissociation stimulator activates (+) Ras-related protein Ral-A